One subsystem of AGORA2 Fusobacterium necrophorum subsp funduliforme Fnf 1007, a genome-scale metabolic model of Fusobacterium necrophorum subsp funduliforme Fnf 1007, version 2.01: 4 reactions and 2 genes.

1. 7alpha,12alpha-dihydroxy-3-oxochol-4-enoate hydro-lyase
   7alpha,12alpha-Dihydroxy-3-oxochol-4-enoate <-> H2O + 12alpha-Hydroxy-3-oxochola-4,6-dienoate  (cytosol)
   Genes: WP_005959434.1

2. Glycodeoxycholate hydrolysis by bile salt hydrolase (EC 3.5.1.24), periplasmatic
   Glycodeoxycholic Acid + H2O -> deoxycholic acid + Glycine + H+  (periplasm)

3. rxn03289
   3alpha,7alpha,12alpha,24-Tetrahydroxy-5beta-cholestanoyl-CoA + NAD+ <-> 3alpha,7alpha,12alpha-trihydroxy-24-oxo-5beta-cholestan-26-oyl-CoA(4-) + H+ + NADH  (cytosol)
   Genes: HMPREF1127_RS08175

4. Taurodeoxycholate hydrolysis by bile salt hydrolase (EC 3.5.1.24), periplasmatic
   H2O + Taurodeoxycholic acid -> deoxycholic acid + Taurine  (periplasm)

Genes: WP_005959434.1, HMPREF1127_RS08175

Subsystem: Bile acid metabolism